Organism: Beta vulgaris subsp. vulgaris
Source: MapMan bin assignment (MapMan store resource 534)

Arginase (1):
bv1_018930_weef

Urease (1):
bv6_151310_dsnf

Urease accessory protein activities (3):
bv4_074390_ourj bv5_124330_ayrk bv7_160740_shwg

Cyanase (1):
bv3_048570_cdxa

MapMan bin: Amino acid metabolism > amino acid degradation > arginine
Identifier: 4.6.1
Parent bin: Amino acid metabolism > amino acid degradation
Child terms with annotated genes: Amino acid metabolism > amino acid degradation > arginine > arginase (1); Amino acid metabolism > amino acid degradation > arginine > urease (1); Amino acid metabolism > amino acid degradation > arginine > urease accessory protein activities (3); Amino acid metabolism > amino acid degradation > arginine > cyanase (CYN) (1)
